Amino sugar and nucleotide sugar metabolism - Streptomyces niveus
KEGG pathway snw00520
Organism: Streptomyces niveus (Prokaryotes > Bacteria > Actinomycetota > Streptomyces)
Genes are placed on KEGG's reference pathway by orthology. The organism may not use every step.
Class: Metabolism > Glycan biosynthesis and metabolism

UDP-MurNAc biosynthesis, Fru-6P => UDP-MurNAc (module M00995, complete in this genome):
(1) D-Fructose 6-phosphate => D-Glucosamine 6-phosphate. L-Glutamine + D-Fructose 6-phosphate <=> L-Glutamate + D-Glucosamine 6-phosphate (R00768, EC 2.6.1.16). Catalysed by glutamine---fructose-6-phosphate transaminase (isomerizing): BBN63_12745, BBN63_22785.
(2) D-Glucosamine 6-phosphate <=> alpha-D-Glucosamine 1-phosphate. alpha-D-Glucosamine 1-phosphate <=> D-Glucosamine 6-phosphate (R02060, EC 5.4.2.10). Catalysed by phosphoglucosamine mutase: BBN63_12785.
(3) alpha-D-Glucosamine 1-phosphate => N-Acetyl-alpha-D-glucosamine 1-phosphate. Acetyl-CoA + alpha-D-Glucosamine 1-phosphate <=> CoA + N-Acetyl-alpha-D-glucosamine 1-phosphate (R05332, EC 2.3.1.157). Catalysed by bifunctional UDP-N-acetylglucosamine pyrophosphorylase / glucosamine-1-phosphate N-acetyltransferase: BBN63_20970.
(4) N-Acetyl-alpha-D-glucosamine 1-phosphate => UDP-N-acetyl-alpha-D-glucosamine. UTP + N-Acetyl-alpha-D-glucosamine 1-phosphate <=> Diphosphate + UDP-N-acetyl-alpha-D-glucosamine (R00416, EC 2.7.7.23). Catalysed by bifunctional UDP-N-acetylglucosamine pyrophosphorylase / glucosamine-1-phosphate N-acetyltransferase: BBN63_20970.
(5) UDP-N-acetyl-alpha-D-glucosamine => UDP-N-acetyl-3-(1-carboxyvinyl)-D-glucosamine. Phosphoenolpyruvate + UDP-N-acetyl-alpha-D-glucosamine <=> UDP-N-acetyl-3-(1-carboxyvinyl)-D-glucosamine + Orthophosphate (R00660, EC 2.5.1.7). Catalysed by UDP-N-acetylglucosamine 1-carboxyvinyltransferase: BBN63_06735, BBN63_22025.
(6) UDP-N-acetyl-3-(1-carboxyvinyl)-D-glucosamine => UDP-N-acetylmuramate. UDP-N-acetylmuramate + NAD+ <=> UDP-N-acetyl-3-(1-carboxyvinyl)-D-glucosamine + NADH + H+ (R03191, EC 1.3.1.98). Catalysed by UDP-N-acetylmuramate dehydrogenase: BBN63_13155. Alternatively: UDP-N-acetylmuramate + NADP+ <=> UDP-N-acetyl-3-(1-carboxyvinyl)-D-glucosamine + NADPH + H+ (R03192, EC 1.3.1.98). Catalysed by UDP-N-acetylmuramate dehydrogenase: BBN63_13155.

UDP-Glc biosynthesis, Glc => UDP-Glc (module M00549, complete in this genome):
(1) alpha-D-Glucose => alpha-D-Glucose 6-phosphate. ATP + alpha-D-Glucose <=> ADP + alpha-D-Glucose 6-phosphate (R01786, EC 2.7.1.2). Catalysed by glucokinase: BBN63_18960, BBN63_25955, BBN63_31340. Alternatively: Polyphosphate + alpha-D-Glucose <=> Polyphosphate + alpha-D-Glucose 6-phosphate (R02189, EC 2.7.1.63). Catalysed by polyphosphate glucokinase: BBN63_11285.
(2) alpha-D-Glucose 6-phosphate <=> D-Glucose 1-phosphate. D-Glucose 1-phosphate <=> alpha-D-Glucose 6-phosphate (R00959, EC 5.4.2.2). Catalysed by phosphoglucomutase: BBN63_02255.
(3) D-Glucose 1-phosphate <=> UDP-glucose. UTP + D-Glucose 1-phosphate <=> Diphosphate + UDP-glucose (R00289, EC 2.7.7.9). Catalysed by UTP--glucose-1-phosphate uridylyltransferase: BBN63_20310.

GDP-Man biosynthesis, Fru-6P => GDP-Man (module M01000, complete in this genome):
(1) D-Fructose 6-phosphate <=> D-Mannose 6-phosphate. D-Mannose 6-phosphate <=> D-Fructose 6-phosphate (R00772, EC 5.3.1.8). Catalysed by mannose-6-phosphate isomerase: BBN63_21660.
(2) D-Mannose 6-phosphate <=> D-Mannose 1-phosphate (R01818, EC 5.4.2.8). Catalysed by phosphomannomutase: BBN63_11895, BBN63_21645; mannose-1-phosphate guanylyltransferase / phosphomannomutase: BBN63_29810.
(3) D-Mannose 1-phosphate <=> GDP-mannose. GTP + D-Mannose 1-phosphate <=> Diphosphate + GDP-mannose (R00885, EC 2.7.7.13). Catalysed by mannose-1-phosphate guanylyltransferase: BBN63_21590; mannose-1-phosphate guanylyltransferase / phosphomannomutase: BBN63_29810.

UDP-Gal biosynthesis, Gal => UDP-Gal (module M00554, complete in this genome):
(1) alpha-D-Galactose => alpha-D-Galactose 1-phosphate. ATP + alpha-D-Galactose <=> ADP + alpha-D-Galactose 1-phosphate (R01092, EC 2.7.1.6). Catalysed by galactokinase: BBN63_20900.
(2) alpha-D-Galactose 1-phosphate <=> UDP-alpha-D-galactose. UDP-glucose + alpha-D-Galactose 1-phosphate <=> D-Glucose 1-phosphate + UDP-alpha-D-galactose (R00955, EC 2.7.7.12). Catalysed by UDPglucose--hexose-1-phosphate uridylyltransferase: BBN63_20890.

Further reactions:
* UDP-glucose => UDP-glucuronate. UDP-glucose + H2O + 2 NAD+ <=> UDP-glucuronate + 2 NADH + 2 H+ (R00286, EC 1.1.1.22). Catalysed by UDPglucose 6-dehydrogenase: BBN63_21530.
* UDP-glucose <=> UDP-alpha-D-galactose (R00291, EC 5.1.3.2). Catalysed by UDP-glucose 4-epimerase: BBN63_04500, BBN63_13905, BBN63_20895, BBN63_23695.
* D-Glucosamine 6-phosphate => D-Fructose 6-phosphate. D-Glucosamine 6-phosphate + H2O <=> D-Fructose 6-phosphate + Ammonia (R00765, EC 3.5.99.6). Catalysed by glucosamine-6-phosphate deaminase: BBN63_10535.
* UDP-N-acetyl-alpha-D-glucosamine <=> UDP-N-acetyl-D-mannosamine (R00420, EC 5.1.3.14). Catalysed by UDP-N-acetylglucosamine 2-epimerase (non-hydrolysing): BBN63_23710.
* Chitin => N-Acetyl-D-glucosamine. Chitin + H2O <=> N-Acetyl-D-glucosamine + Chitin (R01206, EC 3.2.1.14). Catalysed by chitinase: BBN63_02940, BBN63_09985, BBN63_11565, BBN63_29610.
* N-Acetyl-D-glucosamine 6-phosphate => D-Glucosamine 6-phosphate. N-Acetyl-D-glucosamine 6-phosphate + H2O <=> D-Glucosamine 6-phosphate + Acetate (R02059, EC 3.5.1.25). Catalysed by N-acetylglucosamine-6-phosphate deacetylase: BBN63_18955, BBN63_30660.
* N-Acetyl-D-glucosamine => N-Acetyl-D-glucosamine 6-phosphate. Protein N(pi)-phospho-L-histidine + N-Acetyl-D-glucosamine <=> Protein histidine + N-Acetyl-D-glucosamine 6-phosphate (R05199, EC 2.7.1.193). Catalysed by sugar PTS system EIIA component: BBN63_29785; N-acetylglucosamine PTS system EIICBA or EIICB component: BBN63_22280, BBN63_22285.
* Chitosan => D-Glucosaminide. Chitosan + H2O <=> D-Glucosaminide + Chitosan (R02833, EC 3.2.1.132). Catalysed by chitosanase: BBN63_04660, BBN63_05800, BBN63_05810.
* Chitin => Chitobiose. Chitin + H2O <=> Chitobiose + Chitin (R02334, EC 3.2.1.14). Catalysed by chitinase: BBN63_02940, BBN63_09985, BBN63_11565, BBN63_29610.
* Chitobiose => N-Acetyl-D-glucosamine. Chitobiose + H2O <=> 2 N-Acetyl-D-glucosamine (R00022, EC 3.2.1.52). Catalysed by beta-N-acetylhexosaminidase: BBN63_10540, BBN63_14370, BBN63_20215, BBN63_30665, BBN63_34410; hexosaminidase: BBN63_12125, BBN63_22050, BBN63_22800, BBN63_27850.
* N-Acetylmuramic acid 6-phosphate <=> N-Acetyl-D-glucosamine 6-phosphate. (R)-Lactate + N-Acetyl-D-glucosamine 6-phosphate <=> N-Acetylmuramic acid 6-phosphate + H2O (R08555, EC 4.2.1.126). Catalysed by N-acetylmuramic acid 6-phosphate etherase: BBN63_19040.
* N-Acetylmuramate => N-Acetylmuramic acid 6-phosphate. N-Acetylmuramate + Protein N(pi)-phospho-L-histidine <=> N-Acetylmuramic acid 6-phosphate + Protein histidine (R08559, EC 2.7.1.192). Catalysed by sugar PTS system EIIA component: BBN63_29785.
* alpha-D-Glucose 6-phosphate <=> beta-D-Fructose 6-phosphate (R02740, EC 5.3.1.9). Catalysed by glucose-6-phosphate isomerase: BBN63_26855.
* alpha-D-Glucose 6-phosphate <=> D-Fructose 6-phosphate (R13199, EC 5.3.1.9). Catalysed by glucose-6-phosphate isomerase: BBN63_26855.
* D-Glucose 1-phosphate <=> ADP-glucose. ATP + D-Glucose 1-phosphate <=> Diphosphate + ADP-glucose (R00948, EC 2.7.7.27). Catalysed by glucose-1-phosphate adenylyltransferase: BBN63_03675.
* D-Glucose 1-phosphate => dTDP-glucose. dTTP + D-Glucose 1-phosphate <=> Diphosphate + dTDP-glucose (R02328, EC 2.7.7.24). Catalysed by glucose-1-phosphate thymidylyltransferase: BBN63_24995.
* 1,4-beta-D-Xylan => D-Xylose. D-Xylose + 1,4-beta-D-Xylan <=> 1,4-beta-D-Xylan + H2O (R01433, EC 3.2.1.37). Catalysed by xylan 1,4-beta-xylosidase: BBN63_11220.
* Arabinan => L-Arabinose. Arabinan + H2O <=> Arabinan + L-Arabinose (R01762, EC 3.2.1.55). Catalysed by alpha-L-arabinofuranosidase: BBN63_33905.
* D-Fructose => D-Fructose 6-phosphate. ATP + D-Fructose <=> ADP + D-Fructose 6-phosphate (R00760, EC 2.7.1.4). Catalysed by fructokinase: BBN63_03735, BBN63_26790.
* D-Glucose => alpha-D-Glucose 6-phosphate. Protein N(pi)-phospho-L-histidine + D-Glucose <=> Protein histidine + alpha-D-Glucose 6-phosphate (R02738, EC 2.7.1.199). Catalysed by sugar PTS system EIIA component: BBN63_29785.

Modules complete in this genome:
* UDP-Glc biosynthesis, Glc => UDP-Glc (M00549)
* UDP-Gal biosynthesis, Gal => UDP-Gal (M00554)
* UDP-GlcNAc biosynthesis, prokaryotes, Fru-6P => UDP-GlcNAc (M00909)
* UDP-MurNAc biosynthesis, Fru-6P => UDP-MurNAc (M00995)
* GDP-Man biosynthesis, Fru-6P => GDP-Man (M01000)
